Organism: Erythrobacter neustonensis. Proteins placed by automatic annotation (unreviewed entries).

Sub-pathway: XMP from IMP
Step 1 of 1: IMP dehydrogenase (EC 1.1.1.205). Genes: guaB (A9D12_13005, A0A192D766)
  IMP + NAD(+) + H2O = XMP + NADH + H(+) [RHEA:11708]

Pathway: XMP biosynthesis via de novo pathway (purine metabolism) in Erythrobacter neustonensis.
